Iron-sulfur cluster biosynthesis in Tissierella praeacuta DSM 18095

Class: Cofactor biosynthesis. Proteins placed by automatic annotation (unreviewed entries).

Member: cysteine desulfurase (EC 2.8.1.7). Genes: iscS (SAMN02745784_00206, A0A1M4SAA6)
  (sulfur carrier)-H + L-cysteine = (sulfur carrier)-SH + L-alanine [RHEA:43892]
